Organism: Caldisphaera lagunensis DSM 15908, genome GCF_000317795.1 (Crenarchaeota); 5 of 12 orthologous groups of one pathway present.

- ArgD, Acetylornithine aminotransferase (COG0160; EC 2.6.1.11): CALAG_RS03395 (WP_015232342.1, 448 aa)
- ArgE, Acetylornithine deacetylase (COG0624; EC 3.5.1.16): CALAG_RS00590 (WP_015231810.1, 419 aa), CALAG_RS00875 (WP_015231864.1, 412 aa), CALAG_RS03280 (WP_015232322.1, 411 aa)
- CarA, Carbamoylphosphate synthase small subunit (COG0505; EC 6.3.5.5): CALAG_RS07390 (WP_015233108.1, 366 aa)
- CarB, Carbamoylphosphate synthase large subunit (COG0458; EC 6.3.5.5): CALAG_RS07395 (WP_015233109.1, 1046 aa)
- ArgF, Ornithine carbamoyltransferase (COG0078; EC 2.1.3.3): CALAG_RS06190 (WP_172633884.1, 314 aa)
Not found in this genome: ArgA (COG1246), ArgJ (COG1364), ArgB (COG0548), ArgC (COG0002), ArgD (COG4992), ArgG (COG0137), ArgH (COG0165)

Pathway or system: Arginine biosynthesis.
